Organism: Diplodia corticola. Proteins placed by automatic annotation (unreviewed entries).

Sub-pathway: nicotinate D-ribonucleotide from nicotinate
Step 1 of 1: nicotinate phosphoribosyltransferase (EC 6.3.4.21). Genes: BKCO1_900049 (A0A1J9RW85)
  5-phospho-alpha-D-ribose 1-diphosphate + nicotinate + ATP + H2O = nicotinate beta-D-ribonucleotide + ADP + phosphate + diphosphate [RHEA:36163]

Sub-pathway: quinolinate from L-kynurenine
Step 1 of 3: kynurenine 3-monooxygenase (EC 1.14.13.9). Genes: BNA4 (BKCO1_900091, A0A1J9SBH2)
  L-kynurenine + NADPH + O2 + H(+) = 3-hydroxy-L-kynurenine + NADP(+) + H2O [RHEA:20545]
Step 2 of 3: kynureninase (EC 3.7.1.3). Genes: BNA5 (BKCO1_1000340, A0A1J9RID8)
  L-kynurenine + H2O = anthranilate + L-alanine + H(+) [RHEA:16813]
  3-hydroxy-L-kynurenine + H2O = 3-hydroxyanthranilate + L-alanine + H(+) [RHEA:25143]
Step 2 of 3: kynureninase (EC 3.7.1.3). Genes: BNA5 (BKCO1_2000283, A0A1J9RID2)
  3-hydroxy-L-kynurenine + H2O = 3-hydroxyanthranilate + L-alanine + H(+) [RHEA:25143]
  L-kynurenine + H2O = anthranilate + L-alanine + H(+) [RHEA:16813]
Step 3 of 3: 3-hydroxyanthranilate 3,4-dioxygenase (EC 1.13.11.6). Genes: BNA1 (BKCO1_8500029, A0A1J9RA35)
  3-hydroxyanthranilate + O2 = (2Z,4Z)-2-amino-3-carboxymuconate 6-semialdehyde [RHEA:17953]

Sub-pathway: nicotinate D-ribonucleotide from quinolinate
Step 1 of 1: nicotinate-nucleotide diphosphorylase (carboxylating) (EC 2.4.2.19). Genes: BKCO1_1400098 (A0A1J9S5Y2)
  nicotinate beta-D-ribonucleotide + CO2 + diphosphate = quinolinate + 5-phospho-alpha-D-ribose 1-diphosphate + 2 H(+) [RHEA:12733]

Sub-pathway: deamido-NAD(+) from nicotinate D-ribonucleotide
Step 1 of 1: nicotinate-nucleotide adenylyltransferase (EC 2.7.7.18); nicotinamide-nucleotide adenylyltransferase (EC 2.7.7.1). Genes: BKCO1_1000098 (A0A1J9R816)
  nicotinate beta-D-ribonucleotide + ATP + H(+) = deamido-NAD(+) + diphosphate [RHEA:22860]
  beta-nicotinamide D-ribonucleotide + ATP + H(+) = diphosphate + NAD(+) [RHEA:21360]

Sub-pathway: NAD(+) from deamido-NAD(+) (L-Gln route)
Step 1 of 1: NAD(+) synthase (glutamine-hydrolyzing) (EC 6.3.5.1). Genes: BKCO1_2000048 (A0A1J9S2W4)
  deamido-NAD(+) + L-glutamine + ATP + H2O = L-glutamate + AMP + diphosphate + NAD(+) + H(+) [RHEA:24384]

Pathway: NAD(+) biosynthesis (cofactor biosynthesis) in Diplodia corticola.
